CTP biosynthesis via de novo pathway in Mucilaginibacter achroorhodeus

Class: Pyrimidine metabolism. Proteins placed by automatic annotation (unreviewed entries).

Sub-pathway: UDP from UMP (UMPK route)
Step 1 of 1: UMP kinase (EC 2.7.4.22). Genes: pyrH (FPZ42_18460, A0A563TX96)
  UMP + ATP = UDP + ADP [RHEA:24400]

Sub-pathway: CTP from UDP
Step 2 of 2: CTP synthase (glutamine hydrolyzing) (EC 6.3.4.2). Genes: pyrG (FPZ42_00110, A0A563U8N0)
  UTP + L-glutamine + ATP + H2O = CTP + L-glutamate + ADP + phosphate + 2 H(+) [RHEA:26426]
  UTP + NH4(+) + ATP = CTP + ADP + phosphate + 2 H(+) [RHEA:16597]
  L-glutamine + H2O = L-glutamate + NH4(+) [RHEA:15889]
